Pyridoxal phosphate biosynthesis in Limnohabitans 63ED37-2

Genome GCF_001412535.1 (Betaproteobacteria); 5 of 8 orthologous groups present.

- PdxB, 4-phosphoerythronate dehydrogenase (COG1052; EC 1.1.1.290): L63ED372_RS04690 (WP_156343554.1, 319 aa), L63ED372_RS05380 (WP_062407673.1, 328 aa)
  4-phospho-D-erythronate + NAD(+) = (R)-3-hydroxy-2-oxo-4-phosphooxybutanoate + NADH + H(+)
- dxs, Deoxyxylulose-5-phosphate synthase (COG1154; EC 2.2.1.7): L63ED372_RS03600 (WP_062403427.1, 615 aa)
  D-glyceraldehyde 3-phosphate + pyruvate + H(+) = 1-deoxy-D-xylulose 5-phosphate + CO2
- pdxA, 4-hydroxy-L-threonine phosphate dehydrogenase PdxA (COG1995; EC 1.1.1.262): L63ED372_RS05560 (WP_062404177.1, 322 aa), L63ED372_RS12790 (WP_062406316.1, 356 aa)
  4-(phosphooxy)-L-threonine + NAD(+) = 3-amino-2-oxopropyl phosphate + CO2 + NADH
- pdxJ, Pyridoxine 5'-phosphate synthase PdxJ (COG0854; EC 2.6.99.2): L63ED372_RS04110 (WP_062403677.1, 253 aa)
  3-amino-2-oxopropyl phosphate + 1-deoxy-D-xylulose 5-phosphate = pyridoxine 5'-phosphate + phosphate + 2 H2O + H(+)
- pdxH, Pyridoxine/pyridoxamine 5'-phosphate oxidase (COG0259; EC 1.4.3.5): L63ED372_RS04525 (WP_062403838.1, 210 aa), L63ED372_RS05625 (WP_062404202.1, 191 aa)
  (1) pyridoxamine 5'-phosphate + O2 + H2O = pyridoxal 5'-phosphate + H2O2 + NH4(+). (2) pyridoxine 5'-phosphate + O2 = pyridoxal 5'-phosphate + H2O2
Not found in this genome: pdxK (COG2240), SNZ1 (COG0214), SNZ2 (COG0311)
